MapMan bin: Protein translocation > mitochondrion > outer mitochondrion membrane SAM insertion system > component SAM/Tob55
Species: Davidia involucrata
Database: MapMan bin assignment (PLAZA 5.0)
Identifier: 23.2.2.1
Parent bin: Protein translocation > mitochondrion > outer mitochondrion membrane SAM insertion system

Genes assigned to this bin (2):
- Dinv10598
- Dinv21759
